DNA damage response > homologous recombination repair (HR) > Smc5-Smc6 complex
Musa acuminata, MapMan bin assignment (PLAZA 5.0)

Identifier: 14.3.6
Parent bin: DNA damage response > homologous recombination repair (HR)
Child terms with annotated genes: DNA damage response > homologous recombination repair (HR) > Smc5-Smc6 complex > NSE2-SMC5-SMC6 subcomplex (3); DNA damage response > homologous recombination repair (HR) > Smc5-Smc6 complex > NSE1-NSE3-NSE4 subcomplex (5); DNA damage response > homologous recombination repair (HR) > Smc5-Smc6 complex > NSE5-NSE6 subcomplex (2)

DNA damage response > homologous recombination repair (HR) > Smc5-Smc6 complex > NSE2-SMC5-SMC6 subcomplex (3):
Ma04_g00340, Ma06_g28740, Ma05_g13310

DNA damage response > homologous recombination repair (HR) > Smc5-Smc6 complex > NSE1-NSE3-NSE4 subcomplex (5):
Ma04_g25950, Ma07_g23100, Ma07_g20550, Ma04_g09310, Ma09_g18720

DNA damage response > homologous recombination repair (HR) > Smc5-Smc6 complex > NSE5-NSE6 subcomplex (2):
Ma03_g24470, Ma10_g26050
